Organism: Lotus japonicus
Source: MapMan bin assignment (MapMan store resource 543)

Genes assigned to this bin (1):
- lotjagi4g1v0309000

MapMan bin: RNA processing > RNA export > TREX-2 ribonucleoparticle (RNP) trafficking complex > component PCID2/Thp1
Identifier: 16.3.3.2
Parent bin: RNA processing > RNA export > TREX-2 ribonucleoparticle (RNP) trafficking complex
